SLC38A11
Organism: Homo sapiens
Evidence: text mining, prediction, high-throughput screens or automatic expansion of pathway diagrams; not curated as such by hand
Identifier: Q08AI6
Protein name: Putative sodium-coupled neutral amino acid transporter 11

Text-mined or predicted regulation:
- Transcription factors without a cited paper, each regulates transcription of SLC38A11: CEBPA, CTCF, GATA3, HNF4A, STAT1, TAL1, TFAP2C, TP53 [PAZAR, DoRothEA confidence D]; EP300 [ENCODE-distal]; GATA2 [ARACNe-GTEx, PAZAR, DoRothEA confidence D]